One subsystem of AGORA2 Propionibacterium avidum ATCC 25577, a genome-scale metabolic model of Propionibacterium avidum ATCC 25577, version 2.01: 11 reactions and 12 genes.
Reactions are grouped by the subsystem they have in other AGORA2 strains.

1. adenylsuccinate lyase, EC 4.3.2.2
   N6-(1,2-Dicarboxyethyl)-AMP <-> AMP + Fumarate  (cytoplasm)
   Genes: HMPREF9153_RS02965 or WP_004809210.1 or WP_004809210.1 or HMPREF9153_RS02965
   Rhea 16856; KEGG R01083; MetaNetX MNXR95493

2. adenylosuccinate lyase, EC 4.3.2.2
   (S)-2-[5-Amino-1-(5-phospho-D-ribosyl)imidazole-4-carboxamido]succinate <-> 5-Amino-1-(5-Phospho-D-ribosyl)imidazole-4-carboxamide + Fumarate  (cytoplasm)
   Genes: WP_004809210.1 or HMPREF9153_RS02965 or WP_004809210.1 or HMPREF9153_RS02965
   MetaNetX MNXR95494

3. Phosphoribosylaminoimidazolecarboxamide Formyltransferase, EC 2.1.2.3
   10-Formyltetrahydrofolate + 5-Amino-1-(5-Phospho-D-ribosyl)imidazole-4-carboxamide <-> 5-Formamido-1-(5-phospho-D-ribosyl)imidazole-4-carboxamide + 5,6,7,8-Tetrahydrofolate  (cytoplasm)
   Genes: 997355.3.352_12.peg
   Rhea 22195; KEGG R04560; MetaNetX MNXR95639

4. IMP Cyclohydrolase, EC 2.1.2.3, 3.5.4.10
   H2O + IMP <-> 5-Formamido-1-(5-phospho-D-ribosyl)imidazole-4-carboxamide  (cytoplasm)
   Genes: 997355.3.352_12.peg
   Rhea 18448; KEGG R01127; MetaNetX MNXR100783

5. Glutamine Phosphoribosyldiphosphate Amidotransferase, EC 2.4.2.14
   L-glutamine + H2O + 5-Phospho-alpha-D-ribose 1-diphosphate -> L-glutamate + Diphosphate + 5-Phospho-beta-D-ribosylamine  (cytoplasm)
   Genes: 997355.3.580.peg
   Rhea 14908; KEGG R01072; MetaNetX MNXR100287

6. phosphoribosylglycinamide synthetase, EC 6.3.4.13
   ATP + Glycine + 5-Phospho-beta-D-ribosylamine -> ADP + N1-(5-Phospho-D-ribosyl)glycinamide + H+ + phosphate  (cytoplasm)
   Genes: 997355.3.599.peg
   MetaNetX MNXR69784

7. phosphoribosylglycinamide formyltransferase, irreversible, EC 2.1.2.2
   10-Formyltetrahydrofolate + N1-(5-Phospho-D-ribosyl)glycinamide -> N2-Formyl-N1-(5-phospho-D-ribosyl)glycinamide + H+ + 5,6,7,8-Tetrahydrofolate  (cytoplasm)
   Genes: 997355.3.353_3.peg
   MetaNetX MNXR2551

8. Phosphoribosylformylglycinamidine Synthase, EC 6.3.5.3
   ATP + N2-Formyl-N1-(5-phospho-D-ribosyl)glycinamide + L-glutamine + H2O -> ADP + 2-(Formamido)-N1-(5-phospho-D-ribosyl)acetamidine + L-glutamate + H+ + phosphate  (cytoplasm)
   Genes: 997355.3.587_5.peg or 997355.3.593_6.peg
   MetaNetX MNXR103165

9. phosphoribosylaminoimidazole synthase, EC 6.3.3.1
   ATP + 2-(Formamido)-N1-(5-phospho-D-ribosyl)acetamidine -> ADP + 5-amino-1-(5-phospho-D-ribosyl)imidazole + 2 H+ + phosphate  (cytoplasm)
   Genes: 997355.3.579_8.peg
   MetaNetX MNXR103157

10. Phosphoribosylaminoimidazole carboxylase, EC 4.1.1.21
   5-amino-1-(5-phospho-D-ribosyl)imidazole + ATP + Bicarbonate -> 5-amino-1-(5-phospho-D-ribosyl)imidazole-4-carboxylate + ADP + H+ + phosphate  (cytoplasm)
   Genes: 997355.3.305_22.peg or 997355.3.306_9.peg
   MetaNetX MNXR79878

11. phosphoribosylaminoimidazolesuccinocarboxamide synthase, EC 6.3.2.6
   5-amino-1-(5-phospho-D-ribosyl)imidazole-4-carboxylate + L-aspartate + ATP -> (S)-2-[5-Amino-1-(5-phospho-D-ribosyl)imidazole-4-carboxamido]succinate + ADP + H+ + phosphate  (cytoplasm)
   Genes: 997355.3.594_10.peg
   MetaNetX MNXR103158

Genes: HMPREF9153_RS02965, WP_004809210.1, 997355.3.352_12.peg, 997355.3.305_22.peg, 997355.3.306_9.peg, 997355.3.353_3.peg, 997355.3.580.peg, 997355.3.599.peg, 997355.3.579_8.peg, 997355.3.594_10.peg, 997355.3.587_5.peg, 997355.3.593_6.peg

Subsystem: Purine synthesis